Iron-sulfur cluster biosynthesis in Pseudohalioglobus lutimaris

Class: Cofactor biosynthesis. Proteins placed by automatic annotation (unreviewed entries).

Member: cysteine desulfurase (EC 2.8.1.7). Genes: iscS (C0039_03180, A0A2N5X6V4)
  (sulfur carrier)-H + L-cysteine = (sulfur carrier)-SH + L-alanine [RHEA:43892]
